Linoleate metabolism in Haemonchus contortus
Subsystem of Haecon_GEMv0.2 (haecon-GEM), a genome-scale metabolic model of Haemonchus contortus. It holds 21 reactions and 4 genes.

1. linoleate:oxygen 9-oxidoreductase (MAR02437)
   linoleate + O2 → 9(S)-HPODE  (cytosol)

2. linoleate:oxygen 11S-oxidoreductase (MAR02439), EC 1.13.11.45
   linoleate + O2 → 11-HpODE  (cytosol)
   Evidence: PMID 11686005

3. MAR02441, EC 1.11.1.9
   13(S)-HPODE + H+ + NADPH → 13(S)-HODE + H2O + NADP+  (cytosol)
   Genes: V3C99_006421 or V3C99_007942 or V3C99_011331

4. MAR02442
   13(S)-HPODE + H2O ⇌ 4-hydroperoxy-2-nonenal + nonanoic acid  (cytosol)
   Evidence: PMID 11408659, 11686005

5. MAR02453
   4-hydroperoxy-2-nonenal ⇌ 4-oxo-2-nonenal + H2O  (cytosol)
   Evidence: PMID 11408659, 11686005

6. MAR02451
   1-hydroperoxy-8-carboxyoctyl-3,4-epoxynon-(2E)-enyl-ether ⇌ 4-oxo-2-nonenal + azelaic acid + 3 H+  (cytosol)
   Evidence: PMID 11686005, 11408659

7. MAR02452
   1-hydroperoxy-8-carboxyoctyl-3,4-epoxynon-(2E)-enyl-ether ⇌ 3,4-epoxynonanal + azelaic acid + H+  (cytosol)
   Evidence: PMID 11686005, 11408659

8. MAR02454
   3,4-epoxynonanal ⇌ 4-hydroxy-2-nonenal  (cytosol)
   Evidence: PMID 11686005, 11408659

9. MAR02443
   13(S)-HPODE + ferricytochrome C + H+ ⇌ 13-oxy-radical-octadecadienoate + ferrocytochrome C + H2O  (cytosol)

10. MAR02444
   13-oxo-(9Z,11E)-tridecadienoate + pentyl radical ⇌ 13-oxy-radical-octadecadienoate  (cytosol)
   Evidence: PMID 11742529

11. MAR02445
   12,13-epoxylinoleic acid-radical ⇌ 13-oxy-radical-octadecadienoate  (cytosol)
   Evidence: PMID 11742529

12. MAR02447
   12,13-epoxy-9-alkoxy-(10E)-octadecenoate + ferricytochrome C + H2O ⇌ 12,13-epoxy-9-hydroperoxy-(10E)-octadecenoate + ferrocytochrome C + H+  (cytosol)

13. MAR02446
   12,13-epoxy-9-hydroperoxy-(10E)-octadecenoate + monodehydroascorbate ⇌ 12,13-epoxylinoleic acid-radical + ascorbate + O2  (cytosol)
   Evidence: PMID 11742529

14. 9(10)-EpOME hydrolase (MAR02459), EC 3.3.2.9, 3.3.2.10
   9(10)-EpOME + H2O ⇌ 9,10-hydroxyoctadec-12(Z)-enoate  (cytosol)
   Genes: V3C99_016268
   Evidence: PMID 10933884

15. 9(10)-EpOME hydrolase (MAR02460), EC 3.3.2.9, 3.3.2.10
   9(10)-EpOME + H2O ⇌ 9,10-hydroxyoctadec-12(Z)-enoate  (endoplasmic reticulum)
   Genes: V3C99_016268
   Evidence: PMID 10933884

16. MAR02465, EC 3.3.2.9, 3.3.2.10
   12(13)-EpOME + H2O ⇌ 12,13-hydroxyoctadec-9(z)-enoate  (cytosol)
   Genes: V3C99_016268
   Evidence: PMID 10933884

17. MAR02466, EC 3.3.2.9, 3.3.2.10
   12(13)-EpOME + H2O ⇌ 12,13-hydroxyoctadec-9(z)-enoate  (endoplasmic reticulum)
   Genes: V3C99_016268
   Evidence: PMID 10933884

18. MAR02448
   12,13-epoxy-9-alkoxy-(10E)-octadecenoate + H+ ⇌ octanoate radical + trans-4,5-epoxy-(2E)-decenal  (cytosol)
   Evidence: PMID 11742529

19. MAR02449
   12,13-epoxy-9-alkoxy-(10E)-octadecenoate + H2O → 9,10-12,13-diepoxy-octadecanoate + hydroxide  (cytosol)
   Evidence: PMID 11686005, 11408659

20. MAR02450
   9,10-12,13-diepoxy-octadecanoate + O2 → 1-hydroperoxy-8-carboxyoctyl-3,4-epoxynon-(2E)-enyl-ether  (cytosol)
   Evidence: PMID 11686005, 11408659

21. MAR03830, EC 4.2.1.17
   9,10-12,13-diepoxy-octadecanoate → 12,13-epoxy-9-alkoxy-(10E)-octadecenoate + H+  (cytosol)
   Evidence: PMID 11408659, 11686005

Genes: V3C99_006421, V3C99_007942, V3C99_011331, V3C99_016268